2-Oxopent-4-enoate Metabolism (PW685774)

Organism: Neisseria subflava NJ9703
Category: Metabolic
Propagated by homology from PW001890

Summary
The pathway starts with trans-cinnamate interacting with a hydrogen ion, an oxygen molecule, and a NADH through a cinnamate dioxygenase resulting in a NAD and a cis-3-(3-Carboxyethenyl)-3,5-cyclohexadiene-1,2-diol which then interact together through a 2,3-dihydroxy-2,3-dihydrophenylpropionate dehydrogenase resulting in the release of a hydrogen ion, an NADH molecule and a 2,3 dihydroxy-trans-cinnamate. The second way by which the 2,3 dihydroxy-trans-cinnamate is acquired is through a 3-hydroxy-trans-cinnamate interacting with a hydrogen ion, a NADH and an oxygen molecule through a 3-(3-hydroxyphenyl)propionate 2-hydroxylase resulting in the release of a NAD molecule, a water molecule and a 2,3-dihydroxy-trans-cinnamate. The compound 2,3 dihydroxy-trans-cinnamate then interacts with an oxygen molecule through a 2,3-dihydroxyphenylpropionate 1,2-dioxygenase resulting in a hydrogen ion and a 2-hydroxy-6-oxonona-2,4,7-triene-1,9-dioate. The latter compound then interacts with a water molecule through a 2-hydroxy-6-oxononatrienedioate hydrolase resulting in a release of a hydrogen ion, a fumarate molecule and (2Z)-2-hydroxypenta-2,4-dienoate. The latter compound reacts spontaneously to isomerize into a 2-oxopent-4-enoate. This compound is then hydrated through a 2-oxopent-4-enoate hydratase resulting in a 4-hydroxy-2-oxopentanoate. This compound then interacts with a 4-hydroxy-2-ketovalerate aldolase resulting in the release of a pyruvate, and an acetaldehyde. The acetaldehyde then interacts with a coenzyme A and a NAD molecule through a acetaldehyde dehydrogenase resulting in a hydrogen ion, a NADH and an acetyl-coa which can be incorporated into the TCA cycle

Proteins
Uncharacterized protein; Dihydrolipoyl dehydrogenase; Carboxylesterase BioH; 2-isopropylmalate synthase

Genes in the diagram
NEISUBOT_04108, NEISUBOT_05305, hscA, lpdA, NEISUBOT_05500, NEISUBOT_04290, bioH, NEISUBOT_03120, leuA, NEISUBOT_05019, NEISUBOT_03030

Compounds and other labels in the diagram
(2Z)-2-hydroxypenta-2,4-dienoate; 2-Hydroxy-2,4-pentadienoate; 2-Hydroxy-3-(4-hydroxyphenyl)propenoic acid; 2-Hydroxy-6-ketononadienedicarboxylate; 2-Hydroxy-6-ketononatrienedioate; 2-oxopent-4-enoate; 3-(2,3-dihydroxyphenyl)propanoate; 3-(3-Hydroxyphenyl)propanoic acid; 4-hydroxy-2-oxopentanoate; Acetaldehyde; Acetyl-CoA; cis-3-(3-Carboxyethenyl)-3,5-cyclohexadiene-1,2-diol; Coenzyme A; Fumaric acid; Hydrogen Ion; m-Coumaric acid; NAD; NADH; NAD  H+; Oxygen; Protein; Pyruvic acid; Succinic acid; trans-Cinnamic acid; ubiquinone; Water

Reactions among these elements
1. (2Z)-2-hydroxypenta-2,4-dienoate => 2-oxopent-4-enoate
2. 2-Hydroxy-2,4-pentadienoate => 2-oxopent-4-enoate